Organism: Mus musculus (translated from human by orthology)

Regulation collected from pathway and interaction resources:
Signalling regulators without a cited paper, each acts on [this gene product]: Aurkb [HPRD, PhosphoSite, iPTMnet, phosphoELM]
Ar (Androgen receptor) regulates transcription of [this gene product] [HTRIdb; PMID 20610535]
Binding partners, no direction known: [this gene product] [HINT, HPRD; PMID 32976585, 12853457]; Ppl [HPRD, SPIKE; PMID 12853457, 16713569]; Tomm20 [HPRD, SPIKE; PMID 16169070]; Vim [HPRD, SPIKE; PMID 15383276, 16713569]

Target: Pphln1
Identifier: G3X959